Inositol phosphate metabolism in Clostridium saccharolyticum WM1
Subsystem of AGORA2 Clostridium saccharolyticum WM1, a genome-scale metabolic model of Clostridium saccharolyticum WM1, version 2.01. It holds 7 reactions and 6 genes.

reaction | equation | compartment | EC | gene rule | PMID
INS2D: inositol 2 dehydrogenase | myo-inositol + NAD+ → 2-Inosose + H+ + NADH | cytosol | 1.1.1.18 | CLOSA_RS19300 | -
2INSD: 2-Inosose dehydratase | 2-Inosose → D-2,3-Diketo 4-deoxy-epi-inositol + H2O | cytosol | 4.2.1.44 | CLOSA_RS19885 | -
DKDID: D-2,3-Diketo 4-deoxy-epi-inositol dehydratase | D-2,3-Diketo 4-deoxy-epi-inositol + H2O → 2-deoxy-5-keto-D-gluconic acid + H+ | cytosol | 3.7.1 | CLOSA_RS19890 | -
5DGCLURI: 5-deoxy-glucuronate isomerase (EC 5.3.1.-) | 5-Deoxy glucuronic acid ⇌ 2-deoxy-5-keto-D-gluconic acid | cytosol | 5.3.1.30 | CLOSA_RS19875 | -
D5KGK: 2-Deoxy-5-Keto-D-gluconate kinase | ATP + 2-deoxy-5-keto-D-gluconic acid → ADP + 6-phosphonato-5-dehydro-2-deoxy-D-gluconate(3-) + H+ | cytosol | 2.7.1.92 | CLOSA_RS19875 and CLOSA_RS19895 | -
D5KGPA: 2-Deoxy-5-keto-D-gluconate 6-phosphate aldolase | 6-phosphonato-5-dehydro-2-deoxy-D-gluconate(3-) → Dihydroxyacetone phosphate + 3-oxopropanoate | cytosol | 4.1.2.29 | CLOSA_RS19905 | -
DKDID2: D-2,3-Dikety 4-deoxy-epi-inisitol dehydratase | D-2,3-Diketo 4-deoxy-epi-inositol + H2O → 5-Deoxy glucuronic acid + H+ | cytosol | 3.7.1.22 | CLOSA_RS19890 | -

Genes: CLOSA_RS19885, CLOSA_RS19875, CLOSA_RS19895, CLOSA_RS19905, CLOSA_RS19890, CLOSA_RS19300